# Manes.13G001800 targets (part 2 of 5)

Organism: Manihot esculenta
Source: PlantRegMap
Method: promoter scan with the factor's binding motif, no further support

Genes with the motif in their promoter, continued:
Manes.03G160100 Manes.03G160600 Manes.03G161800 Manes.03G162100 Manes.03G162300 Manes.03G162700 Manes.03G163400 Manes.03G163700 Manes.03G163900 Manes.03G164400 Manes.03G164600 Manes.03G165600 Manes.03G165900 Manes.03G166400 Manes.03G167100 Manes.03G167200 Manes.03G167400 Manes.03G167500 Manes.03G168100 Manes.03G168300 Manes.03G168400 Manes.03G168900 Manes.03G169400 Manes.03G169500 Manes.03G169600
Manes.03G169700 Manes.03G169800 Manes.03G170100 Manes.03G170800 Manes.03G171000 Manes.03G171500 Manes.03G171900 Manes.03G172500 Manes.03G173100 Manes.03G173200 Manes.03G173300 Manes.03G173400 Manes.03G173700 Manes.03G174300 Manes.03G174700 Manes.03G174900 Manes.03G175500 Manes.03G176000 Manes.03G176600 Manes.03G176900 Manes.03G177000 Manes.03G177200 Manes.03G177300 Manes.03G177500 Manes.03G177700
Manes.03G177800 Manes.03G178400 Manes.03G178600 Manes.03G178700 Manes.03G179300 Manes.03G179600 Manes.03G180000 Manes.03G180200 Manes.03G181500 Manes.03G181600 Manes.03G181700 Manes.03G182300 Manes.03G182400 Manes.03G182800 Manes.03G183300 Manes.03G183500 Manes.03G183800 Manes.03G183900 Manes.03G184000 Manes.03G184300 Manes.03G184600 Manes.03G184800 Manes.03G185600 Manes.03G185800 Manes.03G186100
Manes.03G187300 Manes.03G187700 Manes.03G188200 Manes.03G188500 Manes.03G188600 Manes.03G189700 Manes.03G190300 Manes.03G190400 Manes.03G190700 Manes.03G190800 Manes.03G190900 Manes.03G191800 Manes.03G192000 Manes.03G192100 Manes.03G192200 Manes.03G192700 Manes.03G193200 Manes.03G193800 Manes.03G194000 Manes.03G194300 Manes.03G195100 Manes.03G195200 Manes.03G195500 Manes.03G195600 Manes.03G196100
Manes.03G197400 Manes.03G197900 Manes.03G198500 Manes.03G198600 Manes.03G198800 Manes.03G198900 Manes.03G199400 Manes.03G199600 Manes.03G199900 Manes.03G201200 Manes.03G201500 Manes.03G201700 Manes.03G202500 Manes.03G203200 Manes.03G203300 Manes.03G203700 Manes.03G204100 Manes.03G204200 Manes.03G204400 Manes.03G204800 Manes.03G204900 Manes.03G205100 Manes.03G205200 Manes.03G205500 Manes.03G206200
Manes.03G206800 Manes.03G207200 Manes.03G207400 Manes.03G207500 Manes.03G207800 Manes.03G207900 Manes.03G208000 Manes.03G208300 Manes.03G208600 Manes.03G208800 Manes.03G209200 Manes.03G209300 Manes.03G209400 Manes.03G209800 Manes.03G210100 Manes.03G210200 Manes.03G210300 Manes.03G211500 Manes.03G212800 Manes.03G212900 Manes.04G000200 Manes.04G000500 Manes.04G000900 Manes.04G001200 Manes.04G001500
Manes.04G001800 Manes.04G002000 Manes.04G003100 Manes.04G003200 Manes.04G003900 Manes.04G004300 Manes.04G004500 Manes.04G004600 Manes.04G004700 Manes.04G004800 Manes.04G005300 Manes.04G005400 Manes.04G005500 Manes.04G006000 Manes.04G006300 Manes.04G006700 Manes.04G007200 Manes.04G007400 Manes.04G007700 Manes.04G008000 Manes.04G008100 Manes.04G009000 Manes.04G009700 Manes.04G009800 Manes.04G009900
Manes.04G011300 Manes.04G011400 Manes.04G011700 Manes.04G011800 Manes.04G012100 Manes.04G012200 Manes.04G012400 Manes.04G012700 Manes.04G013000 Manes.04G013200 Manes.04G013300 Manes.04G013700 Manes.04G013800 Manes.04G013900 Manes.04G014100 Manes.04G014200 Manes.04G014600 Manes.04G014700 Manes.04G014800 Manes.04G015000 Manes.04G015300 Manes.04G015400 Manes.04G015700 Manes.04G015800 Manes.04G016200
Manes.04G016700 Manes.04G016900 Manes.04G017300 Manes.04G017700 Manes.04G018200 Manes.04G018500 Manes.04G018600 Manes.04G019500 Manes.04G021000 Manes.04G021200 Manes.04G021700 Manes.04G022300 Manes.04G022500 Manes.04G023200 Manes.04G023300 Manes.04G023400 Manes.04G023500 Manes.04G023600 Manes.04G024000 Manes.04G024100 Manes.04G024200 Manes.04G024300 Manes.04G024700 Manes.04G025300 Manes.04G026500
Manes.04G026800 Manes.04G026900 Manes.04G027500 Manes.04G027700 Manes.04G027800 Manes.04G029600 Manes.04G029700 Manes.04G030000 Manes.04G031100 Manes.04G031700 Manes.04G031900 Manes.04G032100 Manes.04G032300 Manes.04G033300 Manes.04G033800 Manes.04G034400 Manes.04G034500 Manes.04G034800 Manes.04G035300 Manes.04G035600 Manes.04G035800 Manes.04G035900 Manes.04G036000 Manes.04G036300 Manes.04G036400
Manes.04G036500 Manes.04G036600 Manes.04G037800 Manes.04G038100 Manes.04G038300 Manes.04G038500 Manes.04G038600 Manes.04G039000 Manes.04G039300 Manes.04G039800 Manes.04G040000 Manes.04G040100 Manes.04G040500 Manes.04G041300 Manes.04G041600 Manes.04G041800 Manes.04G042000 Manes.04G042400 Manes.04G042900 Manes.04G043700 Manes.04G044400 Manes.04G044600 Manes.04G044800 Manes.04G044900 Manes.04G045100
Manes.04G045200 Manes.04G045900 Manes.04G046000 Manes.04G046500 Manes.04G047000 Manes.04G047700 Manes.04G047900 Manes.04G048000 Manes.04G048100 Manes.04G048900 Manes.04G049000 Manes.04G049100 Manes.04G049600 Manes.04G049700 Manes.04G049900 Manes.04G050700 Manes.04G051300 Manes.04G051700 Manes.04G052400 Manes.04G053000 Manes.04G053100 Manes.04G053400 Manes.04G053600 Manes.04G054500 Manes.04G054700
Manes.04G055100 Manes.04G055600 Manes.04G055900 Manes.04G056300 Manes.04G056400 Manes.04G056600 Manes.04G057000 Manes.04G057600 Manes.04G058500 Manes.04G059800 Manes.04G060000 Manes.04G060200 Manes.04G060300 Manes.04G060800 Manes.04G061000 Manes.04G061100 Manes.04G061200 Manes.04G061600 Manes.04G062100 Manes.04G062200 Manes.04G062300 Manes.04G062900 Manes.04G063100 Manes.04G064500 Manes.04G064600
Manes.04G065300 Manes.04G065400 Manes.04G066300 Manes.04G066500 Manes.04G066800 Manes.04G067100 Manes.04G067400 Manes.04G067500 Manes.04G067700 Manes.04G068200 Manes.04G068800 Manes.04G068900 Manes.04G069100 Manes.04G069400 Manes.04G069600 Manes.04G069700 Manes.04G070600 Manes.04G071200 Manes.04G071400 Manes.04G071800 Manes.04G072200 Manes.04G072700 Manes.04G073000 Manes.04G073600 Manes.04G073700
Manes.04G073800 Manes.04G074200 Manes.04G074300 Manes.04G074500 Manes.04G074600 Manes.04G075100 Manes.04G075300 Manes.04G075700 Manes.04G076000 Manes.04G076100 Manes.04G076200 Manes.04G076300 Manes.04G076800 Manes.04G076900 Manes.04G077000 Manes.04G077300 Manes.04G078100 Manes.04G078900 Manes.04G079000 Manes.04G079300 Manes.04G079400 Manes.04G082100 Manes.04G082200 Manes.04G082400 Manes.04G083100
Manes.04G083200 Manes.04G083600 Manes.04G084600 Manes.04G084700 Manes.04G084900 Manes.04G085300 Manes.04G085900 Manes.04G086500 Manes.04G086800 Manes.04G086900 Manes.04G087000 Manes.04G087100 Manes.04G087700 Manes.04G087800 Manes.04G088200 Manes.04G088500 Manes.04G089000 Manes.04G089400 Manes.04G089700 Manes.04G089800 Manes.04G090200 Manes.04G090300 Manes.04G090400 Manes.04G091800 Manes.04G091900
Manes.04G092000 Manes.04G092400 Manes.04G092500 Manes.04G092900 Manes.04G093200 Manes.04G093900 Manes.04G094000 Manes.04G094500 Manes.04G094600 Manes.04G095200 Manes.04G095500 Manes.04G095600 Manes.04G095900 Manes.04G096200 Manes.04G096300 Manes.04G096400 Manes.04G096700 Manes.04G097100 Manes.04G097300 Manes.04G097400 Manes.04G097500 Manes.04G097900 Manes.04G098500 Manes.04G098700 Manes.04G099200
Manes.04G099300 Manes.04G100700 Manes.04G101100 Manes.04G101600 Manes.04G102000 Manes.04G102200 Manes.04G102400 Manes.04G102700 Manes.04G102800 Manes.04G102900 Manes.04G103500 Manes.04G103700 Manes.04G104100 Manes.04G104400 Manes.04G104500 Manes.04G104600 Manes.04G105000 Manes.04G105100 Manes.04G105200 Manes.04G106200 Manes.04G106300 Manes.04G107400 Manes.04G108300 Manes.04G109000 Manes.04G109400
Manes.04G109600 Manes.04G109700 Manes.04G110500 Manes.04G111200 Manes.04G112100 Manes.04G112200 Manes.04G112300 Manes.04G112500 Manes.04G112600 Manes.04G113200 Manes.04G113300 Manes.04G113700 Manes.04G113900 Manes.04G114100 Manes.04G114500 Manes.04G114900 Manes.04G115200 Manes.04G116100 Manes.04G116200 Manes.04G116400 Manes.04G116700 Manes.04G116800 Manes.04G117000 Manes.04G117100 Manes.04G117200
Manes.04G117600 Manes.04G118400 Manes.04G118600 Manes.04G118700 Manes.04G119000 Manes.04G119600 Manes.04G119700 Manes.04G120000 Manes.04G120300 Manes.04G120400 Manes.04G120600 Manes.04G121200 Manes.04G121500 Manes.04G121600 Manes.04G121900 Manes.04G122000 Manes.04G122100 Manes.04G122300 Manes.04G122400 Manes.04G123100 Manes.04G123300 Manes.04G123400 Manes.04G123500 Manes.04G123800 Manes.04G124400
Manes.04G124700 Manes.04G126100 Manes.04G127200 Manes.04G128500 Manes.04G128600 Manes.04G129100 Manes.04G130100 Manes.04G130700 Manes.04G131100 Manes.04G131600 Manes.04G131800 Manes.04G132000 Manes.04G132700 Manes.04G133500 Manes.04G133800 Manes.04G133900 Manes.04G134000 Manes.04G134100 Manes.04G134300 Manes.04G134400 Manes.04G134800 Manes.04G135100 Manes.04G135600 Manes.04G135800 Manes.04G136100
Manes.04G137100 Manes.04G137500 Manes.04G137600 Manes.04G137700 Manes.04G138000 Manes.04G139200 Manes.04G139300 Manes.04G139500 Manes.04G139800 Manes.04G139900 Manes.04G141000 Manes.04G141200 Manes.04G141300 Manes.04G141800 Manes.04G141900 Manes.04G142000 Manes.04G142100 Manes.04G142200 Manes.04G143400 Manes.04G144300 Manes.04G144400 Manes.04G144600 Manes.04G144700 Manes.04G145800 Manes.04G146500
Manes.04G146600 Manes.04G147000 Manes.04G147100 Manes.04G147300 Manes.04G148100 Manes.04G148200 Manes.04G148500 Manes.04G149200 Manes.04G149500 Manes.04G149600 Manes.04G149800 Manes.04G150500 Manes.04G150900 Manes.04G151500 Manes.04G151600 Manes.04G151900 Manes.04G152100 Manes.04G152200 Manes.04G152500 Manes.04G153000 Manes.04G153800 Manes.04G153900 Manes.04G154000 Manes.04G154300 Manes.04G154400
Manes.04G154800 Manes.04G155400 Manes.04G155500 Manes.04G155600 Manes.04G155700 Manes.04G155800 Manes.04G156500 Manes.04G156800 Manes.04G156900 Manes.04G157100 Manes.04G157400 Manes.04G157600 Manes.04G158000 Manes.04G158400 Manes.04G158700 Manes.04G158900 Manes.04G159200 Manes.04G160100 Manes.04G160300 Manes.04G160500 Manes.04G161100 Manes.04G161200 Manes.04G161300 Manes.04G161500 Manes.04G161600
Manes.04G161800 Manes.04G162500 Manes.04G163400 Manes.04G163800 Manes.04G164000 Manes.04G164200 Manes.04G164600 Manes.04G164700 Manes.04G165300 Manes.04G165400 Manes.04G166000 Manes.05G000900 Manes.05G002900 Manes.05G003300 Manes.05G004000 Manes.05G004800 Manes.05G005100 Manes.05G006000 Manes.05G006800 Manes.05G006900 Manes.05G008200 Manes.05G008300 Manes.05G008800 Manes.05G009000 Manes.05G009600
Manes.05G010300 Manes.05G010400 Manes.05G010600 Manes.05G011100 Manes.05G011200 Manes.05G012100 Manes.05G012800 Manes.05G013400 Manes.05G014600 Manes.05G014900 Manes.05G015200 Manes.05G015800 Manes.05G015900 Manes.05G016000 Manes.05G016200 Manes.05G016300 Manes.05G016700 Manes.05G016900 Manes.05G017700 Manes.05G017800 Manes.05G018200 Manes.05G018800 Manes.05G019100 Manes.05G019800 Manes.05G019900
Manes.05G020100 Manes.05G020400 Manes.05G020700 Manes.05G021000 Manes.05G021400 Manes.05G021500 Manes.05G021700 Manes.05G022000 Manes.05G022300 Manes.05G022500 Manes.05G022800 Manes.05G023400 Manes.05G023700 Manes.05G024100 Manes.05G024800 Manes.05G025000 Manes.05G025200 Manes.05G025400 Manes.05G026000 Manes.05G026100 Manes.05G026200 Manes.05G026400 Manes.05G026700 Manes.05G027200 Manes.05G027400
Manes.05G027900 Manes.05G028000 Manes.05G028200 Manes.05G029100 Manes.05G029300 Manes.05G030500 Manes.05G031000 Manes.05G031100 Manes.05G031400 Manes.05G032200 Manes.05G032400 Manes.05G032700 Manes.05G032800 Manes.05G033300 Manes.05G033400 Manes.05G033700 Manes.05G033800 Manes.05G034500 Manes.05G034900 Manes.05G035100 Manes.05G035400 Manes.05G036500 Manes.05G036600 Manes.05G036700 Manes.05G036800
Manes.05G037100 Manes.05G038000 Manes.05G038100 Manes.05G038800 Manes.05G039300 Manes.05G039400 Manes.05G039500 Manes.05G039600 Manes.05G039800 Manes.05G040100 Manes.05G040200 Manes.05G040300 Manes.05G040600 Manes.05G040700 Manes.05G041000 Manes.05G041300 Manes.05G041600 Manes.05G041700 Manes.05G041800 Manes.05G041900 Manes.05G042000 Manes.05G042100 Manes.05G042200 Manes.05G042400 Manes.05G042700
Manes.05G043800 Manes.05G044100 Manes.05G044500 Manes.05G044700 Manes.05G045000 Manes.05G045300 Manes.05G045700 Manes.05G046000 Manes.05G046100 Manes.05G046400 Manes.05G046800 Manes.05G047100 Manes.05G047200 Manes.05G047400 Manes.05G048000 Manes.05G048600 Manes.05G048800 Manes.05G050000 Manes.05G050300 Manes.05G050900 Manes.05G051300 Manes.05G051400 Manes.05G051900 Manes.05G052300 Manes.05G052700
Manes.05G053000 Manes.05G053200 Manes.05G053500 Manes.05G053600 Manes.05G053700 Manes.05G053800 Manes.05G053900 Manes.05G054800 Manes.05G055100 Manes.05G055400 Manes.05G055800 Manes.05G056500 Manes.05G056700 Manes.05G057100 Manes.05G058400 Manes.05G058600 Manes.05G059100 Manes.05G059400 Manes.05G059600 Manes.05G060300 Manes.05G060400 Manes.05G060700 Manes.05G061300 Manes.05G061400 Manes.05G062000
Manes.05G062300 Manes.05G062400 Manes.05G062600 Manes.05G063000 Manes.05G063400 Manes.05G063800 Manes.05G063900 Manes.05G064200 Manes.05G064300 Manes.05G064800 Manes.05G065200 Manes.05G065400 Manes.05G065500 Manes.05G066000 Manes.05G066100 Manes.05G066200 Manes.05G066400 Manes.05G066500 Manes.05G066700 Manes.05G067100 Manes.05G067200 Manes.05G067500 Manes.05G067600 Manes.05G067800 Manes.05G068100
Manes.05G068200 Manes.05G068400 Manes.05G069100 Manes.05G070000 Manes.05G070500 Manes.05G070700 Manes.05G071700 Manes.05G071900 Manes.05G072400 Manes.05G072700 Manes.05G073400 Manes.05G073600 Manes.05G073700 Manes.05G073800 Manes.05G074200 Manes.05G074800 Manes.05G075200 Manes.05G075500 Manes.05G075700 Manes.05G075900 Manes.05G076100 Manes.05G076200 Manes.05G076500 Manes.05G076600 Manes.05G076800
Manes.05G077300 Manes.05G077800 Manes.05G077900 Manes.05G078400 Manes.05G079000 Manes.05G079600 Manes.05G079700 Manes.05G079900 Manes.05G080100 Manes.05G080200 Manes.05G080800 Manes.05G081400 Manes.05G081700 Manes.05G082000 Manes.05G082100 Manes.05G082200 Manes.05G082300 Manes.05G082900 Manes.05G083600 Manes.05G083700 Manes.05G083900 Manes.05G084400 Manes.05G084900 Manes.05G085000 Manes.05G085100
Manes.05G085500 Manes.05G085800 Manes.05G086200 Manes.05G086300 Manes.05G086500 Manes.05G086600 Manes.05G086800 Manes.05G087000 Manes.05G087200 Manes.05G087800 Manes.05G087900 Manes.05G088500 Manes.05G088600 Manes.05G089100 Manes.05G089400 Manes.05G089800 Manes.05G090200 Manes.05G090300 Manes.05G090400 Manes.05G090800 Manes.05G091500 Manes.05G091600 Manes.05G091800 Manes.05G092000 Manes.05G092400
Manes.05G092600 Manes.05G092900 Manes.05G093400 Manes.05G093600 Manes.05G094000 Manes.05G094400 Manes.05G094800 Manes.05G095200 Manes.05G095400 Manes.05G095500 Manes.05G096300 Manes.05G096400 Manes.05G096700 Manes.05G096900 Manes.05G097000 Manes.05G097800 Manes.05G098000 Manes.05G098100 Manes.05G098200 Manes.05G098400 Manes.05G098800 Manes.05G099400 Manes.05G099600 Manes.05G100100 Manes.05G100200
Manes.05G100500 Manes.05G100600 Manes.05G100700 Manes.05G101600 Manes.05G101900 Manes.05G102100 Manes.05G102900 Manes.05G103200 Manes.05G103300 Manes.05G103400 Manes.05G103800 Manes.05G103900 Manes.05G104000 Manes.05G104100 Manes.05G104600 Manes.05G105500 Manes.05G105600 Manes.05G106200 Manes.05G106400 Manes.05G106600 Manes.05G106700 Manes.05G107000 Manes.05G107200 Manes.05G107300 Manes.05G107400
Manes.05G107600 Manes.05G108000 Manes.05G108500 Manes.05G108600 Manes.05G109400 Manes.05G109500 Manes.05G109700 Manes.05G109900 Manes.05G110000 Manes.05G110100 Manes.05G110600 Manes.05G111600 Manes.05G111700 Manes.05G111900 Manes.05G112500 Manes.05G112700 Manes.05G113700 Manes.05G113800 Manes.05G113900 Manes.05G114200 Manes.05G114400 Manes.05G114600 Manes.05G114800 Manes.05G115400 Manes.05G115500
Manes.05G115700 Manes.05G116000 Manes.05G116100 Manes.05G116200 Manes.05G116400 Manes.05G116600 Manes.05G116900 Manes.05G117500 Manes.05G117900 Manes.05G118000 Manes.05G118100 Manes.05G118300 Manes.05G118400 Manes.05G118500 Manes.05G118700 Manes.05G119900 Manes.05G120000 Manes.05G120200 Manes.05G120300 Manes.05G120400 Manes.05G120900 Manes.05G121100 Manes.05G121200 Manes.05G121400 Manes.05G121700
Manes.05G121900 Manes.05G122200 Manes.05G122300 Manes.05G122500 Manes.05G122900 Manes.05G123400 Manes.05G123500 Manes.05G123600 Manes.05G123700 Manes.05G123900 Manes.05G124100 Manes.05G124200 Manes.05G124400 Manes.05G124600 Manes.05G124700 Manes.05G125000 Manes.05G126100 Manes.05G126200 Manes.05G126500 Manes.05G126600 Manes.05G127600 Manes.05G128000 Manes.05G128200 Manes.05G128600 Manes.05G128900
Manes.05G129900 Manes.05G130000 Manes.05G130100 Manes.05G130300 Manes.05G130400 Manes.05G131100 Manes.05G132000 Manes.05G132300 Manes.05G132500 Manes.05G132600 Manes.05G133000 Manes.05G133100 Manes.05G133200 Manes.05G133900 Manes.05G134300 Manes.05G134600 Manes.05G134800 Manes.05G135000 Manes.05G135300 Manes.05G135400 Manes.05G135500 Manes.05G135700 Manes.05G136300 Manes.05G136500 Manes.05G136800
Manes.05G137600 Manes.05G137800 Manes.05G138200 Manes.05G138600 Manes.05G138700 Manes.05G139100 Manes.05G139200 Manes.05G140100 Manes.05G140400 Manes.05G141100 Manes.05G141300 Manes.05G142000 Manes.05G144000 Manes.05G144400 Manes.05G144600 Manes.05G144800 Manes.05G145300 Manes.05G145500 Manes.05G145600 Manes.05G145700 Manes.05G145800 Manes.05G146000 Manes.05G146100 Manes.05G146200 Manes.05G146500
Manes.05G147800 Manes.05G148000 Manes.05G148100 Manes.05G149500 Manes.05G149800 Manes.05G151000 Manes.05G151400 Manes.05G151500 Manes.05G152100 Manes.05G152300 Manes.05G152600 Manes.05G152700 Manes.05G152900 Manes.05G153000 Manes.05G153900 Manes.05G154000 Manes.05G154100 Manes.05G154200 Manes.05G155000 Manes.05G155700 Manes.05G155900 Manes.05G156000 Manes.05G156100 Manes.05G156300 Manes.05G156400
Manes.05G156500 Manes.05G157300 Manes.05G157500 Manes.05G157600 Manes.05G157800 Manes.05G158500 Manes.05G158600 Manes.05G159000 Manes.05G159100 Manes.05G159200 Manes.05G159500 Manes.05G159700 Manes.05G159900 Manes.05G160500 Manes.05G160700 Manes.05G161200 Manes.05G161500 Manes.05G161700 Manes.05G162800 Manes.05G162900 Manes.05G163000 Manes.05G163300 Manes.05G163500 Manes.05G164500 Manes.05G164900
Manes.05G165000 Manes.05G166600 Manes.05G167100 Manes.05G167400 Manes.05G168100 Manes.05G168600 Manes.05G168800 Manes.05G168900 Manes.05G169600 Manes.05G170500 Manes.05G170600 Manes.05G171000 Manes.05G171400 Manes.05G171600 Manes.05G172500 Manes.05G172600 Manes.05G172900 Manes.05G174000 Manes.05G174600 Manes.05G174800 Manes.05G175600 Manes.05G176300 Manes.05G176400 Manes.05G176700 Manes.05G177100
Manes.05G177400 Manes.05G178200 Manes.05G178700 Manes.05G179800 Manes.05G180500 Manes.05G180800 Manes.05G181100 Manes.05G181500 Manes.05G181600 Manes.05G181700 Manes.05G181800 Manes.05G182000 Manes.05G182700 Manes.05G183400 Manes.05G183700 Manes.05G184100 Manes.05G184200 Manes.05G184400 Manes.05G184600 Manes.05G185500 Manes.05G185900 Manes.05G186200 Manes.05G186600 Manes.05G186700 Manes.05G187000
Manes.05G187200 Manes.05G187700 Manes.05G188000 Manes.05G188100 Manes.05G188700 Manes.05G189200 Manes.05G189600 Manes.05G190100 Manes.05G190500 Manes.05G191100 Manes.05G191200 Manes.05G191400 Manes.05G191700 Manes.05G191900 Manes.05G192300 Manes.05G192700 Manes.05G192800 Manes.05G192900 Manes.05G193500 Manes.05G194200 Manes.05G194400 Manes.05G194500 Manes.05G194600 Manes.05G194900 Manes.05G195300
Manes.05G196000 Manes.05G196600 Manes.05G197500 Manes.05G197900 Manes.05G198000 Manes.05G198200 Manes.05G198300 Manes.05G198400 Manes.05G198800 Manes.05G199000 Manes.05G199100 Manes.05G199300 Manes.05G199400 Manes.05G199500 Manes.05G200200 Manes.05G200600 Manes.05G201900 Manes.05G202600 Manes.05G202900 Manes.05G203000 Manes.05G203100 Manes.05G203800 Manes.05G204400 Manes.05G204500 Manes.05G204700
Manes.05G206100 Manes.05G206200 Manes.05G206600 Manes.05G206800 Manes.05G206900 Manes.05G207100 Manes.05G207300 Manes.05G207600 Manes.05G207800 Manes.06G000100 Manes.06G000300 Manes.06G000600 Manes.06G000700 Manes.06G001400 Manes.06G002000 Manes.06G002100 Manes.06G002200 Manes.06G002400 Manes.06G002700 Manes.06G003200 Manes.06G003700 Manes.06G003900 Manes.06G004000 Manes.06G004200 Manes.06G004500
Manes.06G004900 Manes.06G005000 Manes.06G006000 Manes.06G006100 Manes.06G006200 Manes.06G006300 Manes.06G006400 Manes.06G006500 Manes.06G006600 Manes.06G007100 Manes.06G007600 Manes.06G007700 Manes.06G008100 Manes.06G008400 Manes.06G008600 Manes.06G008900 Manes.06G009000 Manes.06G009200 Manes.06G009400 Manes.06G009700 Manes.06G010400 Manes.06G011400 Manes.06G012000 Manes.06G012500 Manes.06G012800
Manes.06G012900 Manes.06G013100 Manes.06G013600 Manes.06G013800 Manes.06G014200 Manes.06G014300 Manes.06G014500 Manes.06G014700 Manes.06G014800 Manes.06G015400 Manes.06G015500 Manes.06G015800 Manes.06G016200 Manes.06G016400 Manes.06G016600 Manes.06G016700 Manes.06G017000 Manes.06G018000 Manes.06G018100 Manes.06G018600 Manes.06G019000 Manes.06G019300 Manes.06G019600 Manes.06G020600 Manes.06G020700
Manes.06G021500 Manes.06G021600 Manes.06G021900 Manes.06G022100 Manes.06G022200 Manes.06G022400 Manes.06G022500 Manes.06G022600 Manes.06G022700 Manes.06G023500 Manes.06G023600 Manes.06G023800 Manes.06G024400 Manes.06G024800 Manes.06G024900 Manes.06G025100 Manes.06G026900 Manes.06G027000 Manes.06G027200 Manes.06G027500 Manes.06G028000 Manes.06G028400 Manes.06G028800 Manes.06G029000 Manes.06G029200
Manes.06G029600 Manes.06G029900 Manes.06G030100 Manes.06G030400 Manes.06G030500 Manes.06G030600 Manes.06G030700 Manes.06G030900 Manes.06G031200 Manes.06G031800 Manes.06G033200 Manes.06G034000 Manes.06G034100 Manes.06G034400 Manes.06G034600 Manes.06G035100 Manes.06G035800 Manes.06G036000 Manes.06G036500 Manes.06G036700 Manes.06G036900 Manes.06G037000 Manes.06G037600 Manes.06G037900 Manes.06G038100
Manes.06G038500 Manes.06G039500 Manes.06G040400 Manes.06G040500 Manes.06G040600 Manes.06G040700 Manes.06G041100 Manes.06G041300 Manes.06G041400 Manes.06G041500 Manes.06G041700 Manes.06G042300 Manes.06G043600 Manes.06G044000 Manes.06G044200 Manes.06G044900 Manes.06G045100 Manes.06G045600 Manes.06G045900 Manes.06G046300 Manes.06G046400 Manes.06G046800 Manes.06G047000 Manes.06G047500 Manes.06G047600
Manes.06G048000 Manes.06G048300 Manes.06G048500 Manes.06G048600 Manes.06G049000 Manes.06G049200 Manes.06G049500 Manes.06G050600 Manes.06G050700 Manes.06G051000 Manes.06G051100 Manes.06G051200 Manes.06G051300 Manes.06G051400 Manes.06G051900 Manes.06G053200 Manes.06G054000 Manes.06G054100 Manes.06G054200 Manes.06G054300 Manes.06G054500 Manes.06G054600 Manes.06G054700 Manes.06G054800 Manes.06G055000
Manes.06G055400 Manes.06G055500 Manes.06G055600 Manes.06G055700 Manes.06G055900 Manes.06G056200 Manes.06G056400 Manes.06G056500 Manes.06G056800 Manes.06G057000 Manes.06G057300 Manes.06G057500 Manes.06G057800 Manes.06G058200 Manes.06G058400 Manes.06G058500 Manes.06G058700 Manes.06G058900 Manes.06G059500 Manes.06G059800 Manes.06G060400 Manes.06G060500 Manes.06G060600 Manes.06G060800 Manes.06G060900
Manes.06G061200 Manes.06G061500 Manes.06G061600 Manes.06G061700 Manes.06G062000 Manes.06G063300 Manes.06G063400 Manes.06G063700 Manes.06G063800 Manes.06G063900 Manes.06G064500 Manes.06G065000 Manes.06G065100 Manes.06G065200 Manes.06G065300 Manes.06G065700 Manes.06G065800 Manes.06G065900 Manes.06G066300 Manes.06G066400 Manes.06G066500 Manes.06G067000 Manes.06G067400 Manes.06G067600 Manes.06G068100
Manes.06G068400 Manes.06G068600 Manes.06G069000 Manes.06G070200 Manes.06G070500 Manes.06G070800 Manes.06G070900 Manes.06G071000 Manes.06G071500 Manes.06G071600 Manes.06G071700 Manes.06G072000 Manes.06G072200 Manes.06G072300 Manes.06G072500 Manes.06G072600 Manes.06G072700 Manes.06G072800 Manes.06G073100 Manes.06G073200 Manes.06G073800 Manes.06G074300 Manes.06G074800 Manes.06G075200 Manes.06G075800
Manes.06G076100 Manes.06G076700 Manes.06G076800 Manes.06G077100 Manes.06G077700 Manes.06G078500 Manes.06G078700 Manes.06G078900 Manes.06G079600 Manes.06G080200 Manes.06G080300 Manes.06G080600 Manes.06G080800 Manes.06G081000 Manes.06G081400 Manes.06G082100 Manes.06G082400 Manes.06G082700 Manes.06G082900 Manes.06G083000 Manes.06G083300 Manes.06G083500 Manes.06G084900 Manes.06G085300 Manes.06G086000
Manes.06G086100 Manes.06G086600 Manes.06G086900 Manes.06G087000 Manes.06G087100 Manes.06G087300 Manes.06G087400 Manes.06G087600 Manes.06G088300 Manes.06G088400 Manes.06G088600 Manes.06G088700 Manes.06G088800 Manes.06G088900 Manes.06G089000 Manes.06G089200 Manes.06G090000 Manes.06G090100 Manes.06G090500 Manes.06G091100 Manes.06G091600 Manes.06G092200 Manes.06G092400 Manes.06G092500 Manes.06G092800
Manes.06G093100 Manes.06G094000 Manes.06G094200 Manes.06G094300 Manes.06G094600 Manes.06G095000 Manes.06G095100 Manes.06G095500 Manes.06G095600 Manes.06G095700 Manes.06G095900 Manes.06G096200 Manes.06G096300 Manes.06G096400 Manes.06G096500 Manes.06G096800 Manes.06G097200 Manes.06G097300 Manes.06G097500 Manes.06G098000 Manes.06G098300 Manes.06G098800 Manes.06G098900 Manes.06G100100 Manes.06G100400
Manes.06G100500 Manes.06G100900 Manes.06G101200 Manes.06G101400 Manes.06G101600 Manes.06G101800 Manes.06G102100 Manes.06G102800 Manes.06G103000 Manes.06G103700 Manes.06G104100 Manes.06G104300 Manes.06G104400 Manes.06G104600 Manes.06G105100 Manes.06G106600 Manes.06G107300 Manes.06G107700 Manes.06G108100 Manes.06G109000 Manes.06G109200 Manes.06G109700 Manes.06G109900 Manes.06G110000 Manes.06G110600
Manes.06G110700 Manes.06G111100 Manes.06G111200 Manes.06G111600 Manes.06G112100 Manes.06G112600 Manes.06G113000 Manes.06G113100 Manes.06G113200 Manes.06G113600 Manes.06G114100 Manes.06G114200 Manes.06G114400 Manes.06G114500 Manes.06G115900 Manes.06G116100 Manes.06G116700 Manes.06G116800 Manes.06G116900 Manes.06G117000 Manes.06G117100 Manes.06G118000 Manes.06G118300 Manes.06G118800 Manes.06G119400
Manes.06G119600 Manes.06G119700 Manes.06G119800 Manes.06G120700 Manes.06G120800 Manes.06G121100 Manes.06G121300 Manes.06G121400 Manes.06G121600 Manes.06G123600 Manes.06G123700 Manes.06G123900 Manes.06G124300 Manes.06G125000 Manes.06G125700 Manes.06G126000 Manes.06G126900 Manes.06G127000 Manes.06G127100 Manes.06G127400 Manes.06G127500 Manes.06G127900 Manes.06G128200 Manes.06G128400 Manes.06G128500
Manes.06G128800 Manes.06G129000 Manes.06G129200 Manes.06G129500 Manes.06G129600 Manes.06G129700 Manes.06G129900 Manes.06G130200 Manes.06G130600 Manes.06G131100 Manes.06G131900 Manes.06G132300 Manes.06G132500 Manes.06G133200 Manes.06G133500 Manes.06G133600 Manes.06G133900 Manes.06G134400 Manes.06G134800 Manes.06G135300 Manes.06G135400 Manes.06G135600 Manes.06G135700 Manes.06G136600 Manes.06G136800
Manes.06G136900 Manes.06G137200 Manes.06G138000 Manes.06G138100 Manes.06G138400 Manes.06G138500 Manes.06G138700 Manes.06G138800 Manes.06G139400 Manes.06G139500 Manes.06G140000 Manes.06G140200 Manes.06G140300 Manes.06G140500 Manes.06G140800 Manes.06G141000 Manes.06G141300 Manes.06G141400 Manes.06G141600 Manes.06G142200 Manes.06G142400 Manes.06G142600 Manes.06G142900 Manes.06G143200 Manes.06G143500
Manes.06G143600 Manes.06G143700 Manes.06G143800 Manes.06G144100 Manes.06G144500 Manes.06G145300 Manes.06G145500 Manes.06G146300 Manes.06G146500 Manes.06G146900 Manes.06G147900 Manes.06G149100 Manes.06G149200 Manes.06G149400 Manes.06G150000 Manes.06G150100 Manes.06G150800 Manes.06G150900 Manes.06G151000 Manes.06G151100 Manes.06G151200 Manes.06G152000 Manes.06G152900 Manes.06G153100 Manes.06G153200
Manes.06G153300 Manes.06G153600 Manes.06G154000 Manes.06G154100 Manes.06G154300 Manes.06G154400 Manes.06G154600 Manes.06G155000 Manes.06G155200 Manes.06G156000 Manes.06G156100 Manes.06G156500 Manes.06G157100 Manes.06G157200 Manes.06G157300 Manes.06G158000 Manes.06G158100 Manes.06G158200 Manes.06G158400 Manes.06G158500 Manes.06G158900 Manes.06G159000 Manes.06G159500 Manes.06G159600 Manes.06G159800
Manes.06G160700 Manes.06G160900 Manes.06G161300 Manes.06G161400 Manes.06G161800 Manes.06G162400 Manes.06G162500 Manes.06G162800 Manes.06G162900 Manes.06G163000 Manes.06G163700 Manes.06G164000 Manes.06G164100 Manes.06G164400 Manes.06G164700 Manes.06G165800 Manes.06G166800 Manes.06G167100 Manes.06G167200 Manes.06G167400 Manes.06G167800 Manes.06G168200 Manes.06G168300 Manes.06G168500 Manes.06G169600
Manes.06G169700 Manes.06G171300 Manes.06G172200 Manes.06G172300 Manes.06G172600 Manes.06G173400 Manes.06G173600 Manes.06G173700 Manes.06G174000 Manes.06G174200 Manes.06G174300 Manes.06G174500 Manes.06G174700 Manes.06G174800 Manes.06G175000 Manes.06G175500 Manes.06G175600 Manes.06G176200 Manes.06G176300 Manes.06G176500 Manes.06G176600 Manes.06G177000 Manes.06G177100 Manes.06G177800 Manes.06G177900
Manes.06G178200 Manes.06G178400 Manes.06G178500 Manes.06G178600 Manes.06G178900 Manes.06G179000 Manes.06G179300 Manes.07G000100 Manes.07G000200 Manes.07G000500 Manes.07G000600 Manes.07G001500 Manes.07G001800 Manes.07G002800 Manes.07G003000 Manes.07G003200 Manes.07G003400 Manes.07G003700 Manes.07G003800 Manes.07G003900 Manes.07G004000 Manes.07G004400 Manes.07G004700 Manes.07G004800 Manes.07G005100
Manes.07G005200 Manes.07G006100 Manes.07G006200 Manes.07G006400 Manes.07G006600 Manes.07G007300 Manes.07G007600 Manes.07G007700 Manes.07G007900 Manes.07G008400 Manes.07G008700 Manes.07G008900 Manes.07G009400 Manes.07G009700 Manes.07G009800 Manes.07G010100 Manes.07G010400 Manes.07G010500 Manes.07G010800 Manes.07G011200 Manes.07G011300 Manes.07G011400 Manes.07G011800 Manes.07G012800 Manes.07G013000
Manes.07G013100 Manes.07G013200 Manes.07G013300 Manes.07G013700 Manes.07G013800 Manes.07G014300 Manes.07G014400 Manes.07G015400 Manes.07G015500 Manes.07G015900 Manes.07G016700 Manes.07G016800 Manes.07G016900 Manes.07G017000 Manes.07G017200 Manes.07G019300 Manes.07G019600 Manes.07G019700 Manes.07G019800 Manes.07G020100 Manes.07G020200 Manes.07G021200 Manes.07G021300 Manes.07G022300 Manes.07G022400
Manes.07G022700 Manes.07G022800 Manes.07G023300 Manes.07G023400 Manes.07G024100 Manes.07G024500 Manes.07G024600 Manes.07G026000 Manes.07G026100 Manes.07G026200 Manes.07G026400 Manes.07G026500 Manes.07G026600 Manes.07G026800 Manes.07G030500 Manes.07G030700 Manes.07G031300 Manes.07G031400 Manes.07G032100 Manes.07G032200 Manes.07G032400 Manes.07G032600 Manes.07G033400 Manes.07G033500 Manes.07G033700
Manes.07G033900 Manes.07G034200 Manes.07G035500 Manes.07G036600 Manes.07G037000 Manes.07G038600 Manes.07G041400 Manes.07G041800 Manes.07G044000 Manes.07G044100 Manes.07G044300 Manes.07G044700 Manes.07G046200 Manes.07G046300 Manes.07G046400 Manes.07G046500 Manes.07G046900 Manes.07G047200 Manes.07G047800 Manes.07G048000 Manes.07G048400 Manes.07G049200 Manes.07G049600 Manes.07G049700 Manes.07G050000
Manes.07G050200 Manes.07G050500 Manes.07G050600 Manes.07G051300 Manes.07G052400 Manes.07G052500 Manes.07G052600 Manes.07G052800 Manes.07G053500 Manes.07G053800 Manes.07G054000 Manes.07G054200 Manes.07G054700 Manes.07G054900 Manes.07G055200 Manes.07G055300 Manes.07G055400 Manes.07G055600 Manes.07G056300 Manes.07G056400 Manes.07G057100 Manes.07G057200 Manes.07G057300 Manes.07G057500 Manes.07G057600
Manes.07G058100 Manes.07G058400 Manes.07G058600 Manes.07G058800 Manes.07G059000 Manes.07G059500 Manes.07G060300 Manes.07G061200 Manes.07G061300 Manes.07G061400 Manes.07G061500 Manes.07G061800 Manes.07G061900 Manes.07G062100 Manes.07G062800 Manes.07G063100 Manes.07G063300 Manes.07G063400 Manes.07G063500 Manes.07G064500 Manes.07G064700 Manes.07G064900 Manes.07G065100 Manes.07G065400 Manes.07G065500
